A KEGG organism pathway
Organism: Burkholderia stabilis (Prokaryotes > Bacteria > Betaproteobacteria > Burkholderia)
Projected from a reference pathway through KEGG orthologs, so not all of it need apply to this organism.

[Reaction sequence 1]
Step 1: 3-Phospho-D-glycerate => 3-Phosphonooxypyruvate. 3-Phospho-D-glycerate + NAD+ <=> 3-Phosphonooxypyruvate + NADH + H+ (R01513, EC 1.1.1.95). Catalysed by D-3-phosphoglycerate dehydrogenase / 2-oxoglutarate reductase: BBJ41_23425, BBJ41_12920, BBJ41_21940.
Step 2: 3-Phosphonooxypyruvate => O-Phospho-L-serine. O-Phospho-L-serine + 2-Oxoglutarate <=> 3-Phosphonooxypyruvate + L-Glutamate (R04173, EC 2.6.1.52). Catalysed by phosphoserine aminotransferase: BBJ41_06945.
Step 3: O-Phospho-L-serine => L-Serine. O-Phospho-L-serine + H2O <=> L-Serine + Orthophosphate (R00582, EC 3.1.3.3). Catalysed by phosphoserine phosphatase: BBJ41_03095.

[Reaction sequence 2 (genes listed for only part of it)]
Step 1: Glycine => L-Serine. 5,10-Methylenetetrahydrofolate + Glycine + H2O <=> Tetrahydrofolate + L-Serine (R00945, EC 2.1.2.1). Catalysed by glycine hydroxymethyltransferase: glyA (BBJ41_36800), glyA (BBJ41_25510), glyA (BBJ41_08160).
Step 2: L-Serine => Hydroxypyruvate. L-Serine + Glyoxylate <=> Hydroxypyruvate + Glycine (R00588, EC 2.6.1.45). Catalysed by alanine-glyoxylate transaminase / serine-glyoxylate transaminase / serine-pyruvate transaminase: BBJ41_28505.
Step 3: Hydroxypyruvate => D-Glycerate. D-Glycerate + NAD+ <=> Hydroxypyruvate + NADH + H+ (R01388, EC 1.1.1.29). Catalysed by glycerate dehydrogenase: BBJ41_03555.
Step 4: D-Glycerate => 2-Phospho-D-glycerate. Reaction R08572. No gene is listed for this step.
Step 5: 2-Phospho-D-glycerate <=> Phosphoenolpyruvate. 2-Phospho-D-glycerate <=> Phosphoenolpyruvate + H2O (R00658, EC 4.2.1.11). Catalysed by enolase 1/2/3: BBJ41_00505.
Step 6: Phosphoenolpyruvate => Oxaloacetate. Orthophosphate + Oxaloacetate <=> H2O + Phosphoenolpyruvate + CO2 (R00345, EC 4.1.1.31). Catalysed by phosphoenolpyruvate carboxylase: BBJ41_16665.
Step 7: Oxaloacetate => (S)-Malate. (S)-Malate + NAD+ <=> Oxaloacetate + NADH + H+ (R00342, EC 1.1.1.37). Catalysed by malate dehydrogenase: BBJ41_32605.
Step 8: (S)-Malate => L-Malyl-CoA. Reaction R01256. No gene is listed for this step.
Step 9: L-Malyl-CoA => Glyoxylate. Reaction R00473. No gene is listed for this step.
Step 10: Glyoxylate => Glycine. Reaction R00588 (BBJ41_28505), as in step 2 of reaction sequence 2.

[Reaction sequence 3 (genes listed for only part of it)]
Step 1: Formaldehyde => Glycerone. Reaction R01440. No gene is listed for this step.
Step 2: Glycerone => Glycerone phosphate. ATP + Glycerone <=> ADP + Glycerone phosphate (R01011, EC 2.7.1.29). Catalysed by triose/dihydroxyacetone kinase / FAD-AMP lyase (cyclizing): BBJ41_34265.
Step 3: Glycerone phosphate <=> D-Fructose 1,6-bisphosphate. D-Fructose 1,6-bisphosphate <=> Glycerone phosphate + D-Glyceraldehyde 3-phosphate (R01068, EC 4.1.2.13). Catalysed by fructose-bisphosphate aldolase, class II: BBJ41_15675.
Step 4: D-Fructose 1,6-bisphosphate => D-Fructose 6-phosphate. D-Fructose 1,6-bisphosphate + H2O <=> D-Fructose 6-phosphate + Orthophosphate (R00762, EC 3.1.3.11). Catalysed by fructose-1,6-bisphosphatase I: BBJ41_07095.

[Further reactions]
Acetate <=> Acetyl phosphate. ATP + Acetate <=> ADP + Acetyl phosphate (R00315, EC 2.7.2.1). Catalysed by acetate kinase: BBJ41_37065.
Acetyl phosphate <=> Acetyl-CoA. Acetyl-CoA + Orthophosphate <=> CoA + Acetyl phosphate (R00230, EC 2.3.1.8). Catalysed by phosphate acetyltransferase: BBJ41_18885.
Acetate <=> Acetyl-CoA. ATP + Acetate + CoA <=> AMP + Diphosphate + Acetyl-CoA (R00235, EC 6.2.1.1). Catalysed by acetyl-CoA synthetase: BBJ41_38135, BBJ41_18025, BBJ41_24625, BBJ41_05525, BBJ41_34800.
(2R)-3-Sulfolactate => 3-Sulfopyruvate. (2R)-3-Sulfolactate + NAD+ <=> 3-Sulfopyruvate + NADH + H+ (R07136, EC 1.1.1.37). Catalysed by malate dehydrogenase: BBJ41_32605.
L-Serine => 5,10-Methylenetetrahydromethanopterin. L-Serine + 5,6,7,8-Tetrahydromethanopterin <=> 5,10-Methylenetetrahydromethanopterin + Glycine + H2O (R09099, EC 2.1.2.1). Catalysed by glycine hydroxymethyltransferase: glyA.
2-Phospho-D-glycerate <=> 3-Phospho-D-glycerate (R01518, EC 5.4.2.11). Catalysed by 2,3-bisphosphoglycerate-dependent phosphoglycerate mutase: gpmA (BBJ41_14355); 2,3-bisphosphoglycerate-dependent phosphoglycerate mutase: BBJ41_08820.
Formate => CO2. Formate + NAD+ <=> H+ + CO2 + NADH (R00519, EC 1.17.1.9). Catalysed by formate dehydrogenase: BBJ41_36330; formate dehydrogenase major subunit: BBJ41_18365, BBJ41_18370, BBJ41_07005; formate dehydrogenase iron-sulfur subunit: BBJ41_07000, BBJ41_18375; formate dehydrogenase subunit delta: BBJ41_07010; formate dehydrogenase subunit gamma: BBJ41_06995, BBJ41_18380.
Pyruvate => Phosphoenolpyruvate. ATP + Pyruvate + H2O <=> AMP + Phosphoenolpyruvate + Orthophosphate (R00199, EC 2.7.9.2). Catalysed by pyruvate, water dikinase: BBJ41_01900.
Methylamine => Formaldehyde. Methylamine + H2O + 2 Amicyanin <=> Formaldehyde + Ammonia + 2 Reduced amicyanin + 2 H+ (R00606, EC 1.4.9.1). Catalysed by methylamine dehydrogenase light chain: BBJ41_25375, BBJ41_34670; methylamine dehydrogenase heavy chain: BBJ41_25390, BBJ41_34655.
Formaldehyde => Formate. Formaldehyde + NAD+ + H2O <=> Formate + NADH + H+ (R00604, EC 1.2.1.46). Catalysed by glutathione-independent formaldehyde dehydrogenase: BBJ41_25535.
S-(Hydroxymethyl)glutathione => S-Formylglutathione. S-(Hydroxymethyl)glutathione + NAD+ <=> S-Formylglutathione + NADH + H+ (R06983, EC 1.1.1.284). Catalysed by S-(hydroxymethyl)glutathione dehydrogenase / alcohol dehydrogenase: BBJ41_37820, BBJ41_15785.
S-Formylglutathione => Formate. S-Formylglutathione + H2O <=> Formate + Glutathione (R00527, EC 3.1.2.12). Catalysed by S-formylglutathione hydrolase: BBJ41_15790.
5,6,7,8-Tetrahydromethanopterin + Formaldehyde => 5,10-Methylenetetrahydromethanopterin. 5,6,7,8-Tetrahydromethanopterin + Formaldehyde <=> 5,10-Methylenetetrahydromethanopterin + H2O (R08058, EC 4.2.1.147). Catalysed by 5,6,7,8-tetrahydromethanopterin hydro-lyase: BBJ41_29385.

The pathway described above: Methane metabolism - Burkholderia stabilis
KEGG pathway bstl00680
Class: Metabolism > Energy metabolism

[Modules complete in this genome]
Serine biosynthesis, glycerate-3P => serine (M00020)
